Pathway: Prostate cancer - Mus pahari (shrew mouse)
KEGG pathway mpah05215
Organism: Mus pahari (shrew mouse) (Eukaryotes > Animals > Mammals > Rodents)
Genes are placed on KEGG's reference pathway by orthology. The organism may not use every step.
Class: Human Diseases > Cancer: specific types

[Interactions and regulation (reference wiring, genes placed by orthology)]
  110328983 [GSTP]/110332920 [GSTP]/110335587 [GSTP] has lost its interaction with 2-Amino-1-methyl-6-phenylimidazo[4,5-b]pyridine.
  Cdkn1b has lost its interaction with the complex of Cdk2 + Ccne1/Ccne2.
  The complex of Cdk2 + Ccne1/Ccne2 phosphorylates Rb1.
  Pten has lost its interaction with Phosphatidylinositol-3,4,5-trisphosphate.
  Nkx3-1 has lost its interaction with Akt2/Akt3/Akt1.
  Akt2/Akt3/Akt1 activates Mdm2, Chuk/Ikbkb/Ikbkg and Mtor by phosphorylation.
  Akt2/Akt3/Akt1 inhibits Casp9, Bad, Foxo1, Cdkn1a, Cdkn1b and Gsk3b by phosphorylation.
  Chuk/Ikbkb/Ikbkg phosphorylates Nfkbia.
  Mdm2 inhibits Tp53.
  Gsk3b inhibits Atf4 group (Atf4, Creb1, Creb5, Creb3l2, Creb3l1, Creb3l4, Creb3l3, Creb3) and Ctnnb1 by phosphorylation.
  Atf4 group inhibits Crebbp/Ep300.
  Crebbp/Ep300 has lost its interaction with Tp53.
  Ctnnb1 inhibits Crebbp/Ep300.
  Ctnnb1 activates Tcf7 group (Tcf7, Tcf7l1, Tcf7l2, Lef1).
  Tcf7 group induces expression of Ccnd1.
  E2f1/E2f2/E2f3 dissociates from Rb1.
  Egf group (Egf, Pdgfa, Pdgfb, Pdgfc, Pdgfd, Igf1, Tgfa, 110326410 [INS], 110333420 [INS]) activates Egfr group (Egfr, Fgfr1, Pdgfra, Erbb2, Insrr, Igf1r, Pdgfrb, Fgfr2).
  Egfr group activates Pik3ca group (Pik3ca, Pik3cd, Pik3cb, Pik3r3, Pik3r1, Pik3r2) and Grb2.
  Pik3ca group activates Pdpk1 and Akt2/Akt3/Akt1 via Phosphatidylinositol-3,4,5-trisphosphate.
  Pdpk1 activates Akt2/Akt3/Akt1 by phosphorylation.
  Grb2 activates Sos2/Sos1.
  Sos2/Sos1 activates Hras group (Hras, Kras, Nras, 110318967 [HRAS], 110333346 [HRAS], 110338480 [HRAS]).
  Hras group activates Braf/Raf1/Araf.
  Braf/Raf1/Araf activates Map2k1/Map2k2 by phosphorylation.
  Map2k1/Map2k2 activates Mapk3/Mapk1 by phosphorylation.
  Mapk3/Mapk1 acts indirectly on Ar.
  Nfkb1/Rela dissociates from Nfkbia.
  Nfkb1/Rela induces expression of Bcl2.
  Dihydrotestosterone activates the complex of Ar + Hsp90aa1/Hsp90b1.
  The complex of Ar + Hsp90aa1/Hsp90b1 activates Ar.
  Testosterone activates the complex of Ar + Hsp90aa1/Hsp90b1.
  Progesterone/Flutamide/Estradiol-17beta activates the complex of Ar + Hsp90aa1/Hsp90b1.

[Genes]
  Pik3ca (110319750): phosphatidylinositol 4,5-bisphosphate 3-kinase catalytic subunit alpha isoform isoform X1 [K00922; EC 2.7.1.153]
  Pik3cd (110323448): phosphatidylinositol 4,5-bisphosphate 3-kinase catalytic subunit delta isoform isoform X1 [K00922; EC 2.7.1.153]
  Pik3cb (110327251): phosphatidylinositol 4,5-bisphosphate 3-kinase catalytic subunit beta isoform isoform X1 [K00922; EC 2.7.1.153]
  Pten (110312812): phosphatidylinositol 3,4,5-trisphosphate 3-phosphatase and dual-specificity protein phosphatase PTEN [K01110; EC 3.1.3.16, 3.1.3.48, 3.1.3.67]
  Plat (110336411): tissue-type plasminogen activator [K01343; EC 3.4.21.68]
  Plau (110325641): urokinase-type plasminogen activator [K01348; EC 3.4.21.73]
  110327820: stromelysin-1 [K01394; EC 3.4.24.17]
  Mmp9 (110318332): matrix metalloproteinase-9 isoform X1 [K01403; EC 3.4.24.35]
  Ctnnb1 (110328516): catenin beta-1 isoform X1 [K02105]
  Bad (110326250): bcl2-associated agonist of cell death isoform X1 [K02158]
  Bcl2 (110321591): apoptosis regulator Bcl-2 [K02161]
  Cdk2 (110327130): cyclin-dependent kinase 2 isoform X1 [K02206; EC 2.7.11.22]
  Nfkb1 (110319789): nuclear factor NF-kappa-B p105 subunit isoform X1 [K02580]
  Tcf7 (110332085): transcription factor 7 isoform X1 [K02620]
  Pik3r3 (110322865): phosphatidylinositol 3-kinase regulatory subunit gamma isoform X1 [K02649]
  Pik3r1 (110328811): phosphatidylinositol 3-kinase regulatory subunit alpha isoform X1 [K02649]
  Pik3r2 (110336420): phosphatidylinositol 3-kinase regulatory subunit beta [K02649]
  110318967: GTPase HRas-like isoform X1 [K02833]
  Hras (110319567): GTPase HRas [K02833]
  110333346: GTPase HRas-like [K02833]
  110338480: GTPase HRas-like [K02833]
  Gsk3b (110329614): glycogen synthase kinase-3 beta isoform X1 [K03083; EC 2.7.11.26]
  Sos2 (110324314): son of sevenless homolog 2 isoform X1 [K03099]
  Sos1 (110335780): son of sevenless homolog 1 [K03099]
  Hsp90aa1 (110324187): heat shock protein HSP 90-alpha [K04079]
  Egf (110320006): pro-epidermal growth factor isoform X1 [K04357]
  Pdgfa (110312881): platelet-derived growth factor subunit [K04359]
  Egfr (110330480): epidermal growth factor receptor isoform X1 [K04361; EC 2.7.10.1]
  Fgfr1 (110336809): fibroblast growth factor receptor 1 [K04362; EC 2.7.10.1]
  Pdgfra (110331028): platelet-derived growth factor receptor alpha isoform X1 [K04363; EC 2.7.10.1]
  Grb2 (110331195): growth factor receptor-bound protein 2 isoform X1 [K04364]
  Braf (110316269): serine/threonine-protein kinase B-raf [K04365; EC 2.7.11.1]
  Raf1 (110314893): RAF proto-oncogene serine/threonine-protein kinase isoform X1 [K04366; EC 2.7.11.1]
  Map2k1 (110327244): dual specificity mitogen-activated protein kinase kinase 1 [K04368; EC 2.7.12.2]
  Map2k2 (110326321): dual specificity mitogen-activated protein kinase kinase 2 isoform X1 [K04369; EC 2.7.12.2]
  Mapk3 (110320020): mitogen-activated protein kinase 3 isoform X1 [K04371; EC 2.7.11.24]
  Mapk1 (110329343): mitogen-activated protein kinase 1 isoform X1 [K04371; EC 2.7.11.24]
  Atf4 (110334651): cyclic AMP-dependent transcription factor ATF-4 [K04374]
  Il1r2 (110322453): interleukin-1 receptor type 2 [K04387]
  Casp9 (110323338): caspase-9 isoform X1 [K04399; EC 3.4.22.62]
  Tp53 (110331731): cellular tumor antigen p53 isoform X1 [K04451]
  Akt2 (110317258): RAC-beta serine/threonine-protein kinase isoform X1 [K04456; EC 2.7.11.1]
  Akt3 (110322284): RAC-gamma serine/threonine-protein kinase [K04456; EC 2.7.11.1]
  Akt1 (110324386): RAC-alpha serine/threonine-protein kinase isoform X1 [K04456; EC 2.7.11.1]
  Chuk (110334538): inhibitor of nuclear factor kappa-B kinase subunit alpha [K04467; EC 2.7.11.10]
  Tcf7l1 (110315696): transcription factor 7-like 1 isoform X1 [K04490]
  Tcf7l2 (110313411): transcription factor 7-like 2 isoform X1 [K04491]
  Lef1 (110319903): lymphoid enhancer-binding factor 1 isoform X1 [K04492]
  Crebbp (110330048): CREB-binding protein isoform X1 [K04498; EC 2.3.1.48]
  Ep300 (110334526): histone acetyltransferase p300 [K04498; EC 2.3.1.48]
  Ccnd1 (110322378): G1/S-specific cyclin-D1 [K04503]
  110326410: insulin-2 [K04526]
  110333420: insulin-1 [K04526]
  Grm1 (110338039): metabotropic glutamate receptor 1 isoform X1 [K04603]
  Grm5 (110318463): metabotropic glutamate receptor 5 isoform X1 [K04604]
  Nfkbia (110324484): NF-kappa-B inhibitor alpha [K04734]
  Rela (110317041): transcription factor p65 [K04735]
  Erbb2 (110331339): receptor tyrosine-protein kinase erbB-2 [K05083; EC 2.7.10.1]
  Insrr (110319786): insulin receptor-related protein [K05086; EC 2.7.10.1]
  Igf1r (110324292): insulin-like growth factor 1 receptor isoform X1 [K05087; EC 2.7.10.1]
  Pdgfrb (110333065): platelet-derived growth factor receptor beta isoform X1 [K05089; EC 2.7.10.1]
  Fgfr2 (110326449): fibroblast growth factor receptor 2 isoform X1 [K05093; EC 2.7.10.1]
  Pdgfc (110319957): platelet-derived growth factor [K05450]
  Pdgfd (110327924): platelet-derived growth factor [K05450]
  Igf1 (110326668): insulin-like growth factor I isoform X1 [K05459]
  Creb1 (110322391): cyclic AMP-responsive element-binding protein 1 isoform X1 [K05870]
  Pdpk1 (110337888): 3-phosphoinositide-dependent protein kinase 1 isoform X1 [K06276; EC 2.7.11.1]
  Rb1 (110325233): retinoblastoma-associated protein [K06618]
  E2f3 (110333784): transcription factor E2F3 isoform X1 [K06620]
  Cdkn1b (110316560): cyclin-dependent kinase inhibitor 1B [K06624]
  Cdkn1a (110338236): cyclin-dependent kinase inhibitor 1 [K06625]
  Ccne1 (110324083): G1/S-specific cyclin-E1 isoform X1 [K06626]
  Ccne2 (110338930): G1/S-specific cyclin-E2 isoform X1 [K06626]
  Mdm2 (110326473): E3 ubiquitin-protein ligase Mdm2 isoform X1 [K06643; EC 2.3.2.27]
  Foxo1 (110319907): forkhead box protein O1 [K07201]
  Mtor (110323363): serine/threonine-protein kinase mTOR [K07203; EC 2.7.11.1]
  Ikbkb (110336182): inhibitor of nuclear factor kappa-B kinase subunit beta isoform X1 [K07209; EC 2.7.11.10]
  Ikbkg (110313464): NF-kappa-B essential modulator isoform X1 [K07210]
  Kras (110316221): GTPase KRas isoform X1 [K07827]
  Nras (110320340): GTPase NRas [K07828]
  Ar (110313870): androgen receptor [K08557]
  Tgfa (110316577): protransforming growth factor alpha [K08774]
  Araf (110314283): serine/threonine-protein kinase A-Raf [K08845; EC 2.7.11.1]
  Creb5 (110315994): cyclic AMP-responsive element-binding protein 5 isoform X1 [K09047]
  Creb3l2 (110316152): cyclic AMP-responsive element-binding protein 3-like protein 2 [K09048]
  Creb3l1 (110318364): cyclic AMP-responsive element-binding protein 3-like protein 1 [K09048]
  Creb3l4 (110320678): cyclic AMP-responsive element-binding protein 3-like protein 4 isoform X1 [K09048]
  Creb3l3 (110326077): cyclic AMP-responsive element-binding protein 3-like protein 3 [K09048]
  Creb3 (110338975): cyclic AMP-responsive element-binding protein 3 [K09048]
  Zeb1 (110333013): zinc finger E-box-binding homeobox 1 isoform X1 [K09299]
  Nkx3-1 (110325998): homeobox protein Nkx-3.1 [K09348]
  E2f2 (110323461): transcription factor E2F2 [K09389]
  Erg (110329367): transcriptional regulator ERG [K09435]
  Hsp90b1 (110326056): endoplasmin [K09487]
  Tmprss2 (110329806): transmembrane protease serine 2 [K09633; EC 3.4.21.122]
  Srd5a2 (110336103): 3-oxo-5-alpha-steroid 4-dehydrogenase 2 [K12344; EC 1.3.1.22]
  110325815: folate receptor alpha isoform X1 [K13649]
  Folr2 (110331536): folate receptor beta [K13649]
  Folh1b (110325375): putative N-acetylated-alpha-linked acidic dipeptidase isoform X1 [K14592; EC 3.4.17.21]
  Slc19a1 (110326577): folate transporter 1 [K14609]
  Slc46a1 (110332272): proton-coupled folate transporter [K14613]
  Etv5 (110329529): ets translocation variant 5 [K15593]
  Spint1 (110318999): Kunitz-type protease inhibitor 1 [K15619]
  Pdgfb (110334927): platelet-derived growth factor subunit [K17386]
  E2f1 (110318578): transcription factor E2F1 [K17454]
  110328983: glutathione S-transferase P 1-like [K23790; EC 2.5.1.18]
  110332920: glutathione S-transferase P-like [K23790; EC 2.5.1.18]
  110335587: glutathione S-transferase P 2 [K23790; EC 2.5.1.18]
